A KEGG organism pathway
Organism: Arthrobacter jinronghuae (Prokaryotes > Bacteria > Actinomycetota > Arthrobacter)
The steps and any description are KEGG's general ones. This genome's genes are matched to them by orthology.
Only part of this genome's gene assignments is listed here.

Reaction sequence 1
1. alpha-D-Glucose => alpha-D-Glucose 6-phosphate. ATP + alpha-D-Glucose <=> ADP + alpha-D-Glucose 6-phosphate (R01786, EC 2.7.1.2). Catalysed by glucokinase: N2K98_06740. Alternatively: Polyphosphate + alpha-D-Glucose <=> Polyphosphate + alpha-D-Glucose 6-phosphate (R02189, EC 2.7.1.63). Catalysed by polyphosphate glucokinase: N2K98_06915.
2. alpha-D-Glucose 6-phosphate <=> D-Fructose 6-phosphate (R13199, EC 5.3.1.9). Catalysed by glucose-6-phosphate isomerase: N2K98_08970.
3. D-Fructose 6-phosphate => D-Fructose 1,6-bisphosphate. ATP + D-Fructose 6-phosphate <=> ADP + D-Fructose 1,6-bisphosphate (R00756, EC 2.7.1.11). Catalysed by ATP-dependent phosphofructokinase / diphosphate-dependent phosphofructokinase: N2K98_13565.
4. D-Fructose 1,6-bisphosphate <=> Glycerone phosphate + D-Glyceraldehyde 3-phosphate (R01068, EC 4.1.2.13). Catalysed by fructose-bisphosphate aldolase, class II: fbaA (N2K98_00850), N2K98_06555.
5. Glycerone phosphate <=> D-Glyceraldehyde 3-phosphate. D-Glyceraldehyde 3-phosphate <=> Glycerone phosphate (R01015, EC 5.3.1.1). Catalysed by triosephosphate isomerase (TIM): tpiA (N2K98_08945).
6. D-Glyceraldehyde 3-phosphate <=> 3-Phospho-D-glyceroyl phosphate. D-Glyceraldehyde 3-phosphate + Orthophosphate + NAD+ <=> 3-Phospho-D-glyceroyl phosphate + NADH + H+ (R01061, EC 1.2.1.12). Catalysed by glyceraldehyde 3-phosphate dehydrogenase (phosphorylating): gap (N2K98_08935), N2K98_10790, gap (N2K98_16830).
7. 3-Phospho-D-glyceroyl phosphate <=> 3-Phospho-D-glycerate. ATP + 3-Phospho-D-glycerate <=> ADP + 3-Phospho-D-glyceroyl phosphate (R01512, EC 2.7.2.3). Catalysed by phosphoglycerate kinase: N2K98_08940.
8. 3-Phospho-D-glycerate <=> 2-Phospho-D-glycerate. 2-Phospho-D-glycerate <=> 3-Phospho-D-glycerate (R01518, EC 5.4.2.11). Catalysed by 2,3-bisphosphoglycerate-dependent phosphoglycerate mutase: N2K98_02280.
9. 2-Phospho-D-glycerate <=> Phosphoenolpyruvate. 2-Phospho-D-glycerate <=> Phosphoenolpyruvate + H2O (R00658, EC 4.2.1.11). Catalysed by enolase 1/2/3: eno (N2K98_04335).
10. Phosphoenolpyruvate => Pyruvate. ATP + Pyruvate <=> ADP + Phosphoenolpyruvate (R00200, EC 2.7.1.40). Catalysed by pyruvate kinase: pyk (N2K98_08145).

Reaction sequence 2
1. Oxaloacetate => Phosphoenolpyruvate. GTP + Oxaloacetate <=> GDP + Phosphoenolpyruvate + CO2 (R00431, EC 4.1.1.32). Catalysed by phosphoenolpyruvate carboxykinase (GTP): N2K98_01895. Alternatively: ITP + Oxaloacetate <=> IDP + Phosphoenolpyruvate + CO2 (R00726, EC 4.1.1.32). Catalysed by phosphoenolpyruvate carboxykinase (GTP): N2K98_01895.
2. Phosphoenolpyruvate <=> 2-Phospho-D-glycerate. Reaction R00658 (eno), as in step 9 of reaction sequence 1.
3. 2-Phospho-D-glycerate <=> 3-Phospho-D-glycerate. Reaction R01518 (N2K98_02280), as in step 8 of reaction sequence 1.
4. 3-Phospho-D-glycerate <=> 3-Phospho-D-glyceroyl phosphate. Reaction R01512 (N2K98_08940), as in step 7 of reaction sequence 1.
5. 3-Phospho-D-glyceroyl phosphate <=> D-Glyceraldehyde 3-phosphate. Reaction R01061 (gap, N2K98_10790), as in step 6 of reaction sequence 1.
6. D-Glyceraldehyde 3-phosphate <=> Glycerone phosphate. Reaction R01015 (tpiA), as in step 5 of reaction sequence 1.
7. Glycerone phosphate + D-Glyceraldehyde 3-phosphate <=> D-Fructose 1,6-bisphosphate. Reaction R01068 (fbaA, N2K98_06555), as in step 4 of reaction sequence 1.
8. D-Fructose 1,6-bisphosphate => D-Fructose 6-phosphate. D-Fructose 1,6-bisphosphate + H2O <=> D-Fructose 6-phosphate + Orthophosphate (R00762, EC 3.1.3.11). Catalysed by fructose-1,6-bisphosphatase II: glpX (N2K98_04505).

Reaction sequence 3
1. Pyruvate + Thiamin diphosphate => 2-(alpha-Hydroxyethyl)thiamine diphosphate. Pyruvate + Thiamin diphosphate <=> 2-(alpha-Hydroxyethyl)thiamine diphosphate + CO2 (R00014, EC 1.2.4.1). Catalysed by pyruvate dehydrogenase E1 component: aceE (N2K98_10870).
2. 2-(alpha-Hydroxyethyl)thiamine diphosphate + Enzyme N6-(lipoyl)lysine <=> [Dihydrolipoyllysine-residue acetyltransferase] S-acetyldihydrolipoyllysine + Thiamin diphosphate (R03270, EC 1.2.4.1). Catalysed by pyruvate dehydrogenase E1 component: aceE.
3. [Dihydrolipoyllysine-residue acetyltransferase] S-acetyldihydrolipoyllysine <=> Acetyl-CoA + Enzyme N6-(dihydrolipoyl)lysine. Acetyl-CoA + Enzyme N6-(dihydrolipoyl)lysine <=> CoA + [Dihydrolipoyllysine-residue acetyltransferase] S-acetyldihydrolipoyllysine (R02569, EC 2.3.1.12). Catalysed by pyruvate dehydrogenase E2 component (dihydrolipoyllysine-residue acetyltransferase): sucB (N2K98_07100).
  Alternative to steps 1-3: Pyruvate => Acetyl-CoA. Pyruvate + CoA + NAD+ <=> Acetyl-CoA + CO2 + NADH + H+ (R00209, EC 1.2.1.104). Catalysed by pyruvate dehydrogenase E1 component: aceE; dihydrolipoyl dehydrogenase: lpdA (N2K98_07105), lpdA (N2K98_08650); pyruvate dehydrogenase E2 component (dihydrolipoyllysine-residue acetyltransferase): sucB.
4. Enzyme N6-(dihydrolipoyl)lysine <=> Enzyme N6-(lipoyl)lysine. Enzyme N6-(dihydrolipoyl)lysine + NAD+ <=> Enzyme N6-(lipoyl)lysine + NADH + H+ (R07618, EC 1.8.1.4). Catalysed by dihydrolipoyl dehydrogenase: lpdA.

Further reactions
  alpha-D-Glucose <=> beta-D-Glucose (R01602, EC 5.1.3.3). Catalysed by aldose 1-epimerase: N2K98_03720, N2K98_04410.
  beta-D-Glucose => beta-D-Glucose 6-phosphate. ATP + beta-D-Glucose <=> ADP + beta-D-Glucose 6-phosphate (R01600, EC 2.7.1.2). Catalysed by glucokinase: N2K98_06740.
  beta-D-Glucose => beta-D-Glucose 6-phosphate. Polyphosphate + beta-D-Glucose <=> Polyphosphate + beta-D-Glucose 6-phosphate (R02187, EC 2.7.1.63). Catalysed by polyphosphate glucokinase: N2K98_06915.
  alpha-D-Glucose 6-phosphate <=> beta-D-Glucose 6-phosphate (R02739, EC 5.3.1.9). Catalysed by glucose-6-phosphate isomerase: N2K98_08970.
  alpha-D-Glucose 6-phosphate <=> beta-D-Fructose 6-phosphate (R02740, EC 5.3.1.9). Catalysed by glucose-6-phosphate isomerase: N2K98_08970.
  D-Fructose 6-phosphate <=> D-Fructose 1,6-bisphosphate. Diphosphate + D-Fructose 6-phosphate <=> Orthophosphate + D-Fructose 1,6-bisphosphate (R00764, EC 2.7.1.90). Catalysed by ATP-dependent phosphofructokinase / diphosphate-dependent phosphofructokinase: N2K98_13565.
  Acetate => Acetyl-CoA. ATP + Acetate + CoA <=> AMP + Diphosphate + Acetyl-CoA (R00235, EC 6.2.1.1). Catalysed by acetyl-CoA synthetase: acs (N2K98_00945), acs (N2K98_14470), N2K98_15250.
  Acetaldehyde <=> Acetate. Acetaldehyde + NAD+ + H2O <=> Acetate + NADH + H+ (R00710, EC 1.2.1.3). Catalysed by aldehyde dehydrogenase (NAD+): N2K98_00340.
  (S)-Lactate <=> Pyruvate. (S)-Lactate + NAD+ <=> Pyruvate + NADH + H+ (R00703, EC 1.1.1.27). Catalysed by L-lactate dehydrogenase: N2K98_03905.
  Ethanol <=> Acetaldehyde. Ethanol + NADP+ <=> Acetaldehyde + NADPH + H+ (R00746, EC 1.1.1.2). Catalysed by alcohol dehydrogenase (NADP+): N2K98_07910, N2K98_08050.
  Ethanol <=> Acetaldehyde. Ethanol + NAD+ <=> Acetaldehyde + NADH + H+ (R00754, EC 1.1.1.1). Catalysed by alcohol dehydrogenase, propanol-preferring: N2K98_01960, adhP (N2K98_13880), N2K98_14975.
  D-Glucose 1-phosphate <=> alpha-D-Glucose 6-phosphate (R00959, EC 5.4.2.2). Catalysed by phosphoglucomutase: pgm (N2K98_00345).

This pathway is Glycolysis / Gluconeogenesis - Arthrobacter jinronghuae.
KEGG pathway ajr00010
Class: Metabolism > Carbohydrate metabolism

Modules complete in this genome
  Glycolysis, core module involving three-carbon compounds (M00002)
  Gluconeogenesis, oxaloacetate => fructose-6P (M00003)
  Glycolysis (Embden-Meyerhof pathway), glucose => pyruvate (M00001)
  Pyruvate oxidation, pyruvate => acetyl-CoA (M00307)
